DUMP biosynthesis in Cocleimonas flava

Class: Pyrimidine metabolism. Proteins placed by automatic annotation (unreviewed entries).

Sub-pathway: dUMP from dCTP (dUTP route)
Step 1 of 2: dCTP deaminase (EC 3.5.4.13). Genes: dcd (EV695_1527, A0A4R1EYQ0)
  dCTP + H2O + H(+) = dUTP + NH4(+) [RHEA:22680]
Step 2 of 2: dUTP diphosphatase (EC 3.6.1.23). Genes: dut (EV695_2704, A0A4R1EU27)
  dUTP + H2O = dUMP + diphosphate + H(+) [RHEA:10248]
